Organism: Larkinella rosea. Proteins placed by automatic annotation (unreviewed entries).

Sub-pathway: UDP from UMP (UMPK route)
Step 1 of 1: UMP kinase (EC 2.7.4.22). Genes: pyrH (EHT25_21210, A0A3P1BI78)
  UMP + ATP = UDP + ADP [RHEA:24400]

Sub-pathway: CTP from UDP
Step 2 of 2: CTP synthase (glutamine hydrolyzing) (EC 6.3.4.2). Genes: pyrG (EHT25_05975, A0A3P1C208)
  UTP + L-glutamine + ATP + H2O = CTP + L-glutamate + ADP + phosphate + 2 H(+) [RHEA:26426]
  UTP + NH4(+) + ATP = CTP + ADP + phosphate + 2 H(+) [RHEA:16597]
  L-glutamine + H2O = L-glutamate + NH4(+) [RHEA:15889]

Pathway: CTP biosynthesis via de novo pathway (pyrimidine metabolism) in Larkinella rosea.
